A KEGG organism pathway
Organism: Butyrivibrio proteoclasticus (Prokaryotes > Bacteria > Clostridia > Butyrivibrio)
Projected from a reference pathway through KEGG orthologs, so not all of it need apply to this organism.

Interactions and regulation (reference wiring, genes placed by orthology):
* Key: -> activation, -| inhibition, => induced expression, =| repressed expression, --- binding, -+- dissociation, ..> indirect effect, -/- lost interaction, ... state change.
* iscS -> bpr_I2677 [moeZR]
* iscS -> thiI

Genes:
* iscS (bpr_I2621): cysteine desulfurase IscS [K04487; EC 2.8.1.7]
* trmU (bpr_I1596): tRNA (5-methylaminomethyl-2-thiouridylate)-methyltransferase TrmU [K00566; EC 2.8.1.13]
* bpr_I2677: rhodanese domain-containing protein [K21147; EC 2.7.7.80, 2.7.7.-, 2.8.1.11, 2.8.1.-]
* thiI (bpr_I2620): thiamine biosynthesis/tRNA modification protein ThiI [K03151; EC 2.8.1.4]

This pathway is Sulfur relay system - Butyrivibrio proteoclasticus.
KEGG pathway bpb04122
Class: Genetic Information Processing > Folding, sorting and degradation
